Organism: Petunia axillaris
Source: MapMan bin assignment (PLAZA 5.0)

Piccolo module (7):
Peaxi162Scf00003g04833, Peaxi162Scf00047g01527, Peaxi162Scf00048g01418, Peaxi162Scf00198g01528, Peaxi162Scf00360g00314, Peaxi162Scf00543g00310, Peaxi162Scf00855g00233

Assembly platform (3):
Peaxi162Scf00083g00425, Peaxi162Scf00517g00636, Peaxi162Scf00081g00135

TINTIN module (3):
Peaxi162Scf00175g00019, Peaxi162Scf00266g00098, Peaxi162Scf00945g00215

Helicase component RVB (2):
Peaxi162Scf00155g00315, Peaxi162Scf00270g00813

Module shared with complexes (4):
Peaxi162Scf00770g00128, Peaxi162Scf00684g00120, Peaxi162Scf00804g00008, Peaxi162Scf00083g00715

MapMan bin: Chromatin organisation > post-translational histone modification > histone acetylation > NuA4 histone acetyltransferase complex
Identifier: 12.3.1.1
Parent bin: Chromatin organisation > post-translational histone modification > histone acetylation
Child terms with annotated genes: Chromatin organisation > post-translational histone modification > histone acetylation > NuA4 histone acetyltransferase complex > Piccolo module (7); Chromatin organisation > post-translational histone modification > histone acetylation > NuA4 histone acetyltransferase complex > assembly platform (3); Chromatin organisation > post-translational histone modification > histone acetylation > NuA4 histone acetyltransferase complex > TINTIN module (3); Chromatin organisation > post-translational histone modification > histone acetylation > NuA4 histone acetyltransferase complex > helicase component RVB (2); Chromatin organisation > post-translational histone modification > histone acetylation > NuA4 histone acetyltransferase complex > module shared with NuA4/SWR1 complexes (4)
